GDP-alpha-D-mannose biosynthesis in Kwoniella mangroviensis CBS 10435

Class: Nucleotide-sugar biosynthesis. Proteins placed by automatic annotation (unreviewed entries).

Sub-pathway: alpha-D-mannose 1-phosphate from D-fructose 6-phosphate
Step 1 of 2: mannose-6-phosphate isomerase (EC 5.3.1.8). Genes: L486_07748 (A0A1B9IGA6), L486_03185 (A0A1B9IT44)
  D-mannose 6-phosphate = D-fructose 6-phosphate [RHEA:12356]
Step 2 of 2: phosphomannomutase (EC 5.4.2.8). Genes: L486_02074 (A0A1B9IV50)
  alpha-D-mannose 1-phosphate = D-mannose 6-phosphate [RHEA:11140]

Sub-pathway: GDP-alpha-D-mannose from alpha-D-mannose 1-phosphate (GTP route)
Step 1 of 1: mannose-1-phosphate guanylyltransferase (EC 2.7.7.13). Genes: L486_07792 (A0A1B9IH30)
  alpha-D-mannose 1-phosphate + GTP + H(+) = GDP-alpha-D-mannose + diphosphate [RHEA:15229]
